Hyaluronan biosynthesis in Leptocoma aspasia

Class: Glycan biosynthesis. Proteins placed by automatic annotation (unreviewed entries).

Member: hyaluronan synthase (EC 2.4.1.212). Genes: Has2 (LEPASP_R02759, A0A7L0VC99)
  [hyaluronan](n) + UDP-N-acetyl-alpha-D-glucosamine = N-acetyl-beta-D-glucosaminyl-(1->4)-[hyaluronan](n) + UDP + H(+) [RHEA:20465]
  N-acetyl-beta-D-glucosaminyl-(1->4)-[hyaluronan](n) + UDP-alpha-D-glucuronate = [hyaluronan](n+1) + UDP + H(+) [RHEA:12528]
